5-phospho-alpha-D-ribose 1-diphosphate biosynthesis in Salisediminibacterium halotolerans

Class: Metabolic intermediate biosynthesis. Proteins placed by automatic annotation (unreviewed entries).

Sub-pathway: 5-phospho-alpha-D-ribose 1-diphosphate from D-ribose 5-phosphate (route I)
Step 1 of 1: ribose-phosphate diphosphokinase (EC 2.7.6.1). Genes: prs (SAMN05444126_10513, A0A1H9RNV7), prs (SAMN05444126_12326, A0A1H9VRI6)
  D-ribose 5-phosphate + ATP = 5-phospho-alpha-D-ribose 1-diphosphate + AMP + H(+) [RHEA:15609]

Not placed at a step:
Member: phosphopentomutase (EC 5.4.2.7). Genes: deoB (SAMN05444126_101130, A0A1H9P9Q2)
  2-deoxy-alpha-D-ribose 1-phosphate = 2-deoxy-D-ribose 5-phosphate [RHEA:27658]
  alpha-D-ribose 1-phosphate = D-ribose 5-phosphate [RHEA:18793]
